Organism: Maudiozyma saulgeensis. Proteins placed by automatic annotation (unreviewed entries).

Member: diacylglycerol O-acyltransferase (EC 2.3.1.20). Genes: KASA_0N01474G (A0A1X7R3F5)
  an acyl-CoA + a 1,2-diacyl-sn-glycerol = a triacyl-sn-glycerol + CoA [RHEA:10868]

Pathway: triacylglycerol biosynthesis (glycerolipid metabolism) in Maudiozyma saulgeensis.
